L-proline biosynthesis in Pseudonocardia hydrocarbonoxydans

Class: Amino-acid biosynthesis. Proteins placed by automatic annotation (unreviewed entries).

Sub-pathway: L-glutamate 5-semialdehyde from L-glutamate
Step 1 of 2: glutamate 5-kinase (EC 2.7.2.11). Genes: proB (PHY01_17180, A0A4Y3WKY1)
  L-glutamate + ATP = L-glutamyl 5-phosphate + ADP [RHEA:14877]

Sub-pathway: L-proline from L-glutamate 5-semialdehyde
Step 1 of 1: pyrroline-5-carboxylate reductase (EC 1.5.1.2). Genes: proC (PHY01_30890, A0A4Y3WTY9)
  L-proline + NADP(+) = (S)-1-pyrroline-5-carboxylate + NADPH + 2 H(+) [RHEA:14109]
  L-proline + NAD(+) = (S)-1-pyrroline-5-carboxylate + NADH + 2 H(+) [RHEA:14105]

Not placed at a step:
Other members. Genes: rocD (PHY01_01080, A0A4Y3WGM4)
